EMBL GEMs Corynebacterium pseudotuberculosis C231: Nucleotide Salvage Pathway
Organism: Corynebacterium pseudotuberculosis C231
70 reactions and 37 genes.
The model file names no subsystems; reactions are grouped by the subsystem or pathway that their identifiers have in BiGG, VMH, KEGG or MetaCyc, so a group may be only a fragment of its pathway.

- Adenosine + H+ + H2O → Inosine + Ammonium in the cytosol. Adenosine deaminase (EC 3.5.4.4), encoded by CpATCC19410_RS02390.
- Inosine + Phosphate ⇌ Hypoxanthine + Alpha-D-Ribose 1-phosphate in the cytosol. Purine-nucleoside phosphorylase (Inosine) (EC 2.4.2.15), no gene assigned.
- Hypoxanthine + 5-Phospho-alpha-D-ribose 1-diphosphate → IMP + Diphosphate in the cytosol. Hypoxanthine phosphoribosyltransferase (Hypoxanthine) (EC 2.4.2.8), encoded by hpt.
- Adenosine + Phosphate ⇌ Adenine + Alpha-D-Ribose 1-phosphate in the cytosol. Purine-nucleoside phosphorylase (Adenosine) (EC 2.4.2.1), encoded by deoD.
- Adenine + 5-Phospho-alpha-D-ribose 1-diphosphate → AMP + Diphosphate in the cytosol. Adenine phosphoribosyltransferase (EC 2.4.2.8), encoded by CpATCC19410_RS07335.
- Deoxyadenosine + Phosphate ⇌ 2-Deoxy-D-ribose 1-phosphate + Adenine in the cytosol. Purine-nucleoside phosphorylase (Deoxyadenosine) (EC 2.4.2.1), encoded by deoD.
- Deoxyuridine + Phosphate ⇌ 2-Deoxy-D-ribose 1-phosphate + Uracil in the cytosol. Deoxyuridine phosphorylase (EC 2.4.2.4), encoded by deoD.
- Phosphate + Thymidine ⇌ 2-Deoxy-D-ribose 1-phosphate + Thymine in the cytosol. Thymidine phosphorylase (EC 2.4.2.4), encoded by CpATCC19410_RS03145.
- Phosphate + Uridine ⇌ Alpha-D-Ribose 1-phosphate + Uracil in the cytosol. Pyrimidine-nucleoside phosphorylase (uracil) (EC 2.4.2.3), no gene assigned.
- 5-Phospho-alpha-D-ribose 1-diphosphate + Uracil → Diphosphate + UMP in the cytosol. Uracil phosphoribosyltransferase (EC 2.4.2.9), encoded by upp or WP_014300720.1.
- ATP + UMP ⇌ ADP + UDP in the cytosol. UMP kinase (EC 2.7.4.4), encoded by cmk or pyrH.
- AMP + ATP ⇌ 2 ADP in the cytosol. Adenylate kinase (EC 2.7.4.3), encoded by CpATCC19410_RS01980.
- AMP + GTP ⇌ ADP + GDP in the cytosol. Adentylate kinase (GTP) (EC 2.7.4.4), encoded by CpATCC19410_RS01980.
- ATP → CAMP + Diphosphate in the cytosol. Adenylate cyclase (EC 4.6.1.1), encoded by CpATCC19410_RS01180 or odhI.
- CAMP + H2O → AMP + H+ in the cytosol. 3',5'-cyclic-nucleotide phosphodiesterase (EC 3.1.4.53), no gene assigned.
- AMP + H2O → Adenine + Alpha-D-Ribose 5-phosphate in the cytosol. AMP nucleosidase (EC 3.2.2.4), encoded by amn.
- 2 ATP + H+ → P1,P4-Bis(5'-adenosyl) tetraphosphate + Diphosphate in the cytosol. Ap4A synthetase (EC 2.7.7), encoded by lysS.
- P1,P4-Bis(5'-adenosyl) tetraphosphate + H2O → 2 ADP + 2 H+ in the cytosol. Ap4A hydrolase (EC 3.6.1.41), no gene assigned.
- ATP + H+ + H2O → ITP + Ammonium in the cytosol. ATP amine hydrolysis (spontaneous) (EC 3.5.4.18), spontaneous (no gene).
- AMP + ITP ⇌ ADP + IDP in the cytosol. Adentylate kinase (ITP), encoded by CpATCC19410_RS01980.
- H2O + ITP → H+ + IDP + Phosphate in the cytosol. Nucleoside-triphosphatase (ITP) (EC 3.6.1.5), encoded by rsgA.
- H2O + ITP → H+ + IMP + Diphosphate in the cytosol. Nucleoside triphosphate pyrophosphorylase (itp) (EC 3.6.1.8), encoded by rdgB.
- Cytosine + H+ + H2O → Ammonium + Uracil in the cytosol. Cytosine deaminase (EC 3.5.4.1), encoded by CpATCC19410_RS00700.
- Cytidine + H+ + H2O → Ammonium + Uridine in the cytosol. Cytidine deaminase (EC 3.5.4.5), encoded by CpATCC19410_RS03150.
- ATP + CMP ⇌ ADP + CDP in the cytosol. Cytidylate kinase (CMP) (EC 2.7.4.25), encoded by cmk.
- ATP + CDP ⇌ ADP + CTP in the cytosol. Nucleoside-diphosphate kinase (ATP:CDP) (EC 2.7.4.6), encoded by ndk.
- CTP + H2O → CDP + H+ + Phosphate in the cytosol. Nucleoside-triphosphatase (CTP) (EC 3.6.1.5), encoded by rsgA.
- CDP + Reduced thioredoxin → DCDP + H2O + Oxidized thioredoxin in the cytosol. Ribonucleoside-diphosphate reductase (CDP) (EC 1.17.4.1), encoded by trxA or trxA or (nrdE and nrdF) or (nrdE and nrdF).
- ATP + DCMP ⇌ ADP + DCDP in the cytosol. Cytidylate kinase (dCMP) (EC 2.7.4.25), encoded by cmk.
- ATP + DCDP ⇌ ADP + DCTP in the cytosol. Nucleoside-diphosphate kinase (ATP:dCDP) (EC 2.7.4.6), encoded by ndk.
- DCTP + H+ + H2O → DUTP + Ammonium in the cytosol. DCTP deaminase (EC 3.5.4.13), encoded by dcd.
- DUTP + H2O → DUMP + H+ + Diphosphate in the cytosol. DUTP diphosphatase (EC 3.6.1.23), encoded by CpATCC19410_RS09655 or dut.
- DUMP + 5,10-Methylenetetrahydrofolate → 7,8-Dihydrofolate + DTMP in the cytosol. Thymidylate synthase (EC 2.1.1.45), encoded by WP_013241490.1 or thyX.
- ATP + DTMP ⇌ ADP + DTDP in the cytosol. DTMP kinase (EC 2.7.4.9), encoded by CpATCC19410_RS02620.
- ATP + DTDP ⇌ ADP + DTTP in the cytosol. Nucleoside-diphosphate kinase (ATP:dTDP) (EC 2.7.4.6), encoded by ndk.
- DTTP + H2O → DTMP + H+ + Diphosphate in the cytosol. Nucleoside triphosphate pyrophosphorylase (dttp) (EC 3.6.1.19), encoded by CpATCC19410_RS09655.
- ATP + DUDP ⇌ ADP + DUTP in the cytosol. Nucleoside-diphosphate kinase (ATP:dUDP) (EC 2.7.4.6), encoded by ndk.
- DCTP + H2O → DCMP + H+ + Diphosphate in the cytosol. Nucleoside triphosphate pyrophosphorylase (dctp) (EC 3.6.1.65), encoded by CpATCC19410_RS09655.
- CTP + H2O → CMP + H+ + Diphosphate in the cytosol. Nucleoside triphosphate pyrophosphorylase (ctp) (EC 3.6.1.8), encoded by CpATCC19410_RS09655.
- CTP + Reduced thioredoxin → DCTP + H2O + Oxidized thioredoxin in the cytosol. Ribonucleoside triphosphate reductase  CTP (EC 1.17.4.2), encoded by CpATCC19410_RS01720.
- Deoxycytidine + H+ + H2O → Deoxyuridine + Ammonium in the cytosol. Deoxycytidine deaminase (EC 3.5.4.5), encoded by CpATCC19410_RS03150.
- ATP + Deoxyuridine → ADP + DUMP + H+ in the cytosol. Deoxyuridine kinase (ATP:Deoxyuridine) (EC 2.7.1.21), no gene assigned.
- GTP + 2 H2O → GMP + 2 H+ + 2 Phosphate in the cytosol. GTP diphosphohydrolase (EC 3.6.1.5), encoded by CpATCC19410_RS07340.
- ATP + GMP ⇌ ADP + GDP in the cytosol. Guanylate kinase (GMP:ATP) (EC 2.7.4.8), encoded by gmk.
- GTP + H+ + H2O → Ammonium + XTP in the cytosol. GTP amine hydrolysis (spontaneous), spontaneous (no gene).
- H2O + XTP → H+ + Diphosphate + Xanthosine 5'-phosphate in the cytosol. Nucleoside triphosphate pyrophosphorylase (xtp) (EC 3.6.1.66), encoded by rdgB.
- Guanine + H+ + H2O → Ammonium + Xanthine in the cytosol. Guanine deaminase (EC 3.5.4.3), no gene assigned.
- H2O + NAD+ + Xanthine → H+ + NADH + Urate in the cytosol. Xanthine dehydrogenase (EC 1.17.1.4), encoded by CpATCC19410_RS02670.
- ATP + GDP ⇌ ADP + GTP in the cytosol. Nucleoside-diphosphate kinase (ATP:GDP) (EC 2.7.4.6), encoded by ndk.
- ATP + UDP ⇌ ADP + UTP in the cytosol. Nucleoside-diphosphate kinase (ATP:UDP) (EC 2.7.4.6), encoded by ndk.
- H2O + UTP → H+ + Diphosphate + UMP in the cytosol. Nucleoside triphosphate pyrophosphorylase (utp) (EC 3.6.1.8), encoded by CpATCC19410_RS09655.
- Reduced thioredoxin + UTP → DUTP + H2O + Oxidized thioredoxin in the cytosol. Ribonucleoside triphosphate reductase  UTP (EC 1.17.4.2), encoded by CpATCC19410_RS01720.
- ATP + H+ + Nicotinate D-ribonucleotide ⇌ Deamino-NAD+ + Diphosphate in the cytosol. Nicotinate-nucleotide adenylyltransferase (EC 2.7.7.18), encoded by nadD.
- GTP + H2O → GDP + H+ + Phosphate in the cytosol. Nucleoside-triphosphatase (GTP) (EC 3.6.5.6), encoded by rsgA.
- GTP + H2O → GMP + H+ + Diphosphate in the cytosol. Nucleoside triphosphate pyrophosphorylase (gtp) (EC 3.6.1.8), encoded by CpATCC19410_RS09655 or CpATCC19410_RS08635.
- ATP + H2O → AMP + H+ + Diphosphate in the cytosol. Nucleoside triphosphate pyrophosphorylase (atp) (EC 3.6.1.8), encoded by CpATCC19410_RS09655.
- GTP + H2O → Guanosine + Inorganic triphosphate in the cytosol. Nucleoside triphosphate tripolyhydrolase, encoded by CpATCC19410_RS05600.
- ATP + Guanosine → ADP + GMP + H+ in the cytosol. Guanosine kinase (EC 2.7.1.73), no gene assigned.
- ADP + Reduced thioredoxin → DADP + H2O + Oxidized thioredoxin in the cytosol. Ribonucleoside-diphosphate reductase (ADP) (EC 1.17.4.1), encoded by trxA or trxA.
- ATP + DAMP ⇌ ADP + DADP in the cytosol. Deoxyadenylate kinase (EC 2.7.4.3), encoded by CpATCC19410_RS10665.
- ATP + DADP ⇌ ADP + DATP in the cytosol. Nucleoside-diphosphate kinase (ATP:dADP) (EC 2.7.4.6), encoded by ndk.
- DATP + H2O → DAMP + H+ + Diphosphate in the cytosol. Nucleoside triphosphate pyrophosphorylase (datp) (EC 3.6.1.19), encoded by CpATCC19410_RS09655 or CpATCC19410_RS05790.
- GDP + Reduced thioredoxin → DGDP + H2O + Oxidized thioredoxin in the cytosol. Ribonucleoside-diphosphate reductase (GDP) (EC 1.17.4.1), encoded by trxA or trxA or (nrdE and nrdF).
- ATP + DGMP ⇌ ADP + DGDP in the cytosol. Deoxyguanylate kinase (dGMP:ATP) (EC 2.7.4.8), encoded by gmk.
- ATP + DGDP ⇌ ADP + DGTP in the cytosol. Nucleoside-diphosphate kinase (ATP:dGDP) (EC 2.7.4.6), encoded by ndk.
- DGTP + H2O → DGMP + H+ + Diphosphate in the cytosol. Nucleoside triphosphate pyrophosphorylase (dgtp) (EC 3.6.1.19), encoded by CpATCC19410_RS09655 or CpATCC19410_RS08635.
- DGTP + H2O → Deoxyguanosine + Inorganic triphosphate in the cytosol. Nucleoside triphosphate tripolyhydrolase (EC 3.1.5.1), encoded by CpATCC19410_RS05600.
- Reduced thioredoxin + UDP → DUDP + H2O + Oxidized thioredoxin in the cytosol. Ribonucleoside-diphosphate reductase (UDP) (EC 1.17.4.1), encoded by trxA or trxA.
- ATP + Reduced thioredoxin → DATP + H2O + Oxidized thioredoxin in the cytosol. Ribonucleoside triphosphate reductase  ATP (EC 1.17.4.2), encoded by CpATCC19410_RS01720.
- GTP + Reduced thioredoxin → DGTP + H2O + Oxidized thioredoxin in the cytosol. Ribonucleoside triphosphate reductase  GTP (EC 1.17.4.2), encoded by CpATCC19410_RS01720.

Genes: CpATCC19410_RS02390, CpATCC19410_RS01980, CpATCC19410_RS01180, odhI, CpATCC19410_RS07335, amn, lysS, CpATCC19410_RS00700, CpATCC19410_RS03150, cmk, CpATCC19410_RS10665, dcd, gmk, CpATCC19410_RS02620, deoD, CpATCC19410_RS09655, dut, CpATCC19410_RS07340, hpt, ndk, nadD, rsgA, CpATCC19410_RS08635, rdgB, CpATCC19410_RS05790, CpATCC19410_RS05600, trxA, nrdE, nrdF, CpATCC19410_RS01720, CpATCC19410_RS03145, WP_013241490.1, thyX, pyrH, upp, WP_014300720.1, CpATCC19410_RS02670